NAD(+) biosynthesis in Polymorphospora rubra

Class: Cofactor biosynthesis. Proteins placed by automatic annotation (unreviewed entries).

Sub-pathway: iminoaspartate from L-aspartate (oxidase route)
Step 1 of 1: L-aspartate oxidase (EC 1.4.3.16). Genes: nadB (Prubr_30100, A0A810N198)
  L-aspartate + O2 = iminosuccinate + H2O2 [RHEA:25876]

Sub-pathway: nicotinate D-ribonucleotide from nicotinate
Step 1 of 1: nicotinate phosphoribosyltransferase (EC 6.3.4.21). Genes: pncB (Prubr_12330, A0A810MTC9)
  5-phospho-alpha-D-ribose 1-diphosphate + nicotinate + ATP + H2O = nicotinate beta-D-ribonucleotide + ADP + phosphate + diphosphate [RHEA:36163]

Sub-pathway: quinolinate from L-kynurenine
Step 1 of 3: kynurenine 3-monooxygenase (EC 1.14.13.9). Genes: kmo_1 (Prubr_41060, A0A810N6M0), kmo_2 (Prubr_59210, A0A810N7B3)
  L-kynurenine + NADPH + O2 + H(+) = 3-hydroxy-L-kynurenine + NADP(+) + H2O [RHEA:20545]
Step 2 of 3: kynureninase (EC 3.7.1.3). Genes: kynU_2 (Prubr_59200, A0A810N9U8)
  3-hydroxy-L-kynurenine + H2O = 3-hydroxyanthranilate + L-alanine + H(+) [RHEA:25143]
  L-kynurenine + H2O = anthranilate + L-alanine + H(+) [RHEA:16813]
Step 3 of 3: 3-hydroxyanthranilate 3,4-dioxygenase (EC 1.13.11.6). Genes: nbaC (Prubr_59280, A0A810N6J6)
  3-hydroxyanthranilate + O2 = (2Z,4Z)-2-amino-3-carboxymuconate 6-semialdehyde [RHEA:17953]

Sub-pathway: quinolinate from iminoaspartate
Step 1 of 1: quinolinate synthase (EC 2.5.1.72). Genes: nadA (Prubr_04930, A0A810MRC2)
  iminosuccinate + dihydroxyacetone phosphate = quinolinate + phosphate + 2 H2O + H(+) [RHEA:25888]

Sub-pathway: nicotinate D-ribonucleotide from quinolinate
Step 1 of 1: nicotinate-nucleotide diphosphorylase (carboxylating) (EC 2.4.2.19). Genes: Prubr_30110 (A0A810MZG5)
  nicotinate beta-D-ribonucleotide + CO2 + diphosphate = quinolinate + 5-phospho-alpha-D-ribose 1-diphosphate + 2 H(+) [RHEA:12733]

Sub-pathway: deamido-NAD(+) from nicotinate D-ribonucleotide
Step 1 of 1: nicotinate-nucleotide adenylyltransferase (EC 2.7.7.18). Genes: nadD (Prubr_08390, A0A810MWV1)
  nicotinate beta-D-ribonucleotide + ATP + H(+) = deamido-NAD(+) + diphosphate [RHEA:22860]

Sub-pathway: NAD(+) from deamido-NAD(+) (L-Gln route)
Step 1 of 1: NAD(+) synthase (glutamine-hydrolyzing) (EC 6.3.5.1). Genes: nadE (Prubr_05520, A0A810MR36)
  deamido-NAD(+) + L-glutamine + ATP + H2O = L-glutamate + AMP + diphosphate + NAD(+) + H(+) [RHEA:24384]
